Arginine biosynthesis in Leclercia adecarboxylata USDA-ARS-USMARC-60222

Genome GCF_001518835.1 (Gammaproteobacteria); 11 of 12 orthologous groups present.

- ArgA, N-acetylglutamate synthase (COG1246; EC 2.3.1.1): APT61_RS04475 (WP_059307275.1, 443 aa), APT61_RS10340 (WP_059307815.1, 156 aa), APT61_RS10845 (WP_059307878.1, 169 aa), APT61_RS11360 (WP_032618089.1, 158 aa), APT61_RS20705 (WP_059308930.1, 144 aa)
  L-glutamate + acetyl-CoA = N-acetyl-L-glutamate + CoA + H(+)
- ArgB, N-acetylglutamate kinase (COG0548; EC 2.7.2.8): APT61_RS00680 (WP_098946274.1, 258 aa), APT61_RS04475 (WP_059307275.1, 443 aa)
  N-acetyl-L-glutamate + ATP = N-acetyl-L-glutamyl 5-phosphate + ADP
- ArgC, N-acetyl-gamma-glutamylphosphate reductase (COG0002; EC 1.2.1.38): APT61_RS00675 (WP_032615241.1, 334 aa)
  N-acetyl-L-glutamate 5-semialdehyde + phosphate + NADP(+) = N-acetyl-L-glutamyl 5-phosphate + NADPH + H(+)
- ArgD, Acetylornithine aminotransferase (COG0160; EC 2.6.1.11): APT61_RS07445 (WP_059307540.1, 460 aa), APT61_RS19770 (WP_059308848.1, 427 aa)
  N(2)-acetyl-L-ornithine + 2-oxoglutarate = N-acetyl-L-glutamate 5-semialdehyde + L-glutamate
- ArgD, Acetylornithine aminotransferase (COG4992; EC 2.6.1.11;EC 2.6.1.17): APT61_RS01885 (WP_032614771.1, 406 aa), APT61_RS03145 (WP_071886412.1, 459 aa), APT61_RS13180 (WP_032617705.1, 406 aa)
  N(2)-acetyl-L-ornithine + 2-oxoglutarate = N-acetyl-L-glutamate 5-semialdehyde + L-glutamate; N-succinyl-(2S,6S)-2,6-diaminopimelate + 2-oxoglutarate = (S)-2-succinylamino-6-oxoheptanedioate + L-glutamate
- ArgE, Acetylornithine deacetylase (COG0624; EC 3.5.1.16): APT61_RS00670 (WP_032615243.1, 383 aa), APT61_RS06225 (WP_059307422.1, 375 aa), APT61_RS11025 (WP_059307902.1, 408 aa), APT61_RS16605 (WP_059308537.1, 370 aa)
  N(2)-acetyl-L-ornithine + H2O = L-ornithine + acetate
- CarA, Carbamoylphosphate synthase small subunit (COG0505; EC 6.3.5.5): APT61_RS18935 (WP_059308752.1, 382 aa)
  hydrogencarbonate + L-glutamine + 2 ATP + H2O = carbamoyl phosphate + L-glutamate + 2 ADP + phosphate + 2 H(+)
- CarB, Carbamoylphosphate synthase large subunit (COG0458; EC 6.3.5.5): APT61_RS18930 (WP_032616462.1, 1074 aa)
  hydrogencarbonate + L-glutamine + 2 ATP + H2O = carbamoyl phosphate + L-glutamate + 2 ADP + phosphate + 2 H(+)
- ArgF, Ornithine carbamoyltransferase (COG0078; EC 2.1.3.3): APT61_RS19860 (WP_059308863.1, 334 aa)
  carbamoyl phosphate + L-ornithine = L-citrulline + phosphate + H(+)
- ArgG, Argininosuccinate synthase (COG0137; EC 6.3.4.5): APT61_RS02795 (WP_032614424.1, 448 aa)
  L-citrulline + L-aspartate + ATP = 2-(N(omega)-L-arginino)succinate + AMP + diphosphate + H(+)
- ArgH, Argininosuccinate lyase (COG0165; EC 4.3.2.1): APT61_RS00685 (WP_032615236.1, 457 aa)
  2-(N(omega)-L-arginino)succinate = fumarate + L-arginine
Not found in this genome: ArgJ (COG1364)
